Organism: Roseococcus suduntuyensis. Proteins placed by automatic annotation (unreviewed entries).

Sub-pathway: UDP-alpha-D-glucuronate from UDP-alpha-D-glucose
Step 1 of 1: UDP-glucose 6-dehydrogenase (EC 1.1.1.22). Genes: GGQ83_001316 (A0A840A8N2)
  UDP-alpha-D-glucose + 2 NAD(+) + H2O = UDP-alpha-D-glucuronate + 2 NADH + 3 H(+) [RHEA:23596]

Pathway: UDP-alpha-D-glucuronate biosynthesis (nucleotide-sugar biosynthesis) in Roseococcus suduntuyensis.
